One subsystem of 293424.7 (emmamglass/bacterialvaginosis_interactions), a genome-scale metabolic model of uncultured Gardnerella sp.: 3 reactions and 2 genes.
The model file names no subsystems; reactions are grouped by the subsystem or pathway that their identifiers have in BiGG, VMH, KEGG or MetaCyc, so a group may be only a fragment of its pathway.
The model names genes by KEGG entries, such as gvg:HMPREF0421_20798. These are probably homologs, not this organism's own genes.

- L-Valine + Pyruvate <-> 3-Methyl-2-oxobutanoate + L-Alanine in the cytosol. Valine--Pyruvate Aminotransferase (EC 2.6.1.66), encoded by gvg:HMPREF0421_20798.
- Pyruvate + H+ + 2-Oxobutyrate <-> CO2 + 2-Aceto-2-hydroxybutanoate in the cytosol. Acetolactate Synthase (EC 2.2.1.6), encoded by gvg:HMPREF0421_20896.
- 2 Pyruvate + H+ -> CO2 + (2S)-2-hydroxy-2-methyl-3-oxobutanoate in the cytosol. (S)-2-acetolactate pyruvate-lyase (carboxylating) (EC 2.2.1.6, 4.1.3.18), encoded by gvg:HMPREF0421_20896.

Subsystem: Valine, leucine and isoleucine biosynthesis